A KEGG organism pathway
Organism: Rhizobiales bacterium NRL2 (Prokaryotes > Bacteria > Alphaproteobacteria > unclassified Rhizobiales)
The steps and any description are KEGG's general ones. This genome's genes are matched to them by orthology.

[Genes]
  TEF_21725: preprotein translocase subunit SecY [K03076]
  TEF_21890: preprotein translocase subunit SecE [K03073]
  TEF_11280: preprotein translocase subunit SecG [K03075]
  TEF_10735: protein-export membrane protein SecD [K03072]
  TEF_10740: protein-export membrane protein SecF [K03074]
  TEF_10730: preprotein translocase subunit YajC [K03210]
  TEF_09960: membrane protein insertase YidC [K03217]
  TEF_06795: preprotein translocase subunit SecA [K03070; EC 7.4.2.8]
  TEF_16665: protein-export chaperone SecB [K03071]
  TEF_13280: signal recognition particle protein [K03106; EC 3.6.5.4]
  ffs (TEF_19500): signal recognition particle sRNA small type [K01983]
  TEF_09500: signal recognition particle-docking protein FtsY [K03110]
  TEF_07305: preprotein translocase subunit TatA [K03116]
  TEF_07310: twin arginine-targeting protein translocase TatB [K03117]
  TEF_07315: twin arginine-targeting protein translocase TatC [K03118]
  TEF_02550: signal peptidase I [K03100; EC 3.4.21.89]
  TEF_13665: signal peptidase II [K03101; EC 3.4.23.36]
  TEF_11760: signal peptidase II [K03101; EC 3.4.23.36]

The pathway described above: Protein export - Rhizobiales bacterium NRL2
KEGG pathway rbm03060
Class: Genetic Information Processing > Folding, sorting and degradation
